Organism: Pachycephala philippinensis. Proteins placed by automatic annotation (unreviewed entries).

Other members. Genes: Pts (PACPHI_R03296, A0A7K9P4W4)

Pathway: tetrahydrobiopterin biosynthesis (cofactor biosynthesis) in Pachycephala philippinensis.
